Sulfur metabolism in Streptosporangium amethystogenes NRRL B 2639
Subsystem of EMBL GEMs Streptosporangium amethystogenes NRRL B 2639, a genome-scale metabolic model of Streptosporangium amethystogenes NRRL B 2639. It holds 6 reactions and 4 genes.
The model file names no subsystems; reactions are grouped by the subsystem or pathway that their identifiers have in BiGG, VMH, KEGG or MetaCyc, so a group may be only a fragment of its pathway.

1. FMNH2 dependent monooxygenase
   Reduced FMN + O2 + Taurine -> Aminoacetaldehyde + FMN + H+ + H2O + Sulfite  (cytosol)
   Genes: WP_037972545.1

2. Aminoacetaldehyde oxidation
   Aminoacetaldehyde + H2O + NAD+ -> Glycine + 2 H+ + NADH  (cytosol)
   Genes: WP_030914660.1

3. Sulfite reductase (NADPH2), EC 1.8.1.2
   5 H+ + 3 NADPH + Sulfite -> 3 H2O + Hydrogen sulfide + 3 NADP+  (cytosol)

4. MSHAMID
   H2O + Bimane conjugated mycothiol (mtb) -> 1D-myo-inositol 2-deoxy-D-glucopyranoside + Acetyl-cystine-bimane  (cytosol)
   Genes: WP_030910921.1

5. Mycothiol synthase
   Acetyl-CoA + Cys-1D-myo-inositol 2-deoxy-D-glucopyranoside -> CoA + Mycothiol (reduced)  (cytosol)
   Genes: WP_030924550.1

6. Metanesulfonate reductase  NADPH2, EC 1.8.2.2
   3 H2O + 3 NADP+ + Methanethiol <-> 4 H+ + Methanesulfonate + 3 NADPH  (cytosol)